A KEGG organism pathway
Organism: Peptacetobacter hiranonis (Prokaryotes > Bacteria > Clostridia > Peptacetobacter)
The steps and any description are KEGG's general ones. This genome's genes are matched to them by orthology.

Reaction sequence 1 (genes listed for only part of it)
1. beta-D-Glucose 6-phosphate => D-Glucono-1,5-lactone 6-phosphate. Reaction R02736 or R10907. No gene is listed for this step.
2. D-Glucono-1,5-lactone 6-phosphate => 6-Phospho-D-gluconate. Reaction R02035. No gene is listed for this step.
3. 6-Phospho-D-gluconate => D-Ribulose 5-phosphate. Reaction R01528 or R10221. No gene is listed for this step.
4. D-Ribulose 5-phosphate <=> D-Xylulose 5-phosphate (R01529, EC 5.1.3.1). Catalysed by ribulose-phosphate 3-epimerase: rpe (KGNDJEFE_00881).
5. From the product of step 3: D-Ribulose 5-phosphate <=> D-Ribose 5-phosphate. D-Ribose 5-phosphate <=> D-Ribulose 5-phosphate (R01056, EC 5.3.1.6). Catalysed by ribose 5-phosphate isomerase B: ywlF (KGNDJEFE_02293).
6. D-Ribose 5-phosphate + D-Xylulose 5-phosphate <=> Sedoheptulose 7-phosphate + D-Glyceraldehyde 3-phosphate. Sedoheptulose 7-phosphate + D-Glyceraldehyde 3-phosphate <=> D-Ribose 5-phosphate + D-Xylulose 5-phosphate (R01641, EC 2.2.1.1). Catalysed by transketolase: dxs_1 (KGNDJEFE_00085), tktA (KGNDJEFE_00086).
7. Sedoheptulose 7-phosphate + D-Glyceraldehyde 3-phosphate <=> D-Erythrose 4-phosphate + D-Fructose 6-phosphate. Reaction R08575. No gene is listed for this step.
8. D-Erythrose 4-phosphate + D-Xylulose 5-phosphate <=> D-Fructose 6-phosphate + D-Glyceraldehyde 3-phosphate. D-Fructose 6-phosphate + D-Glyceraldehyde 3-phosphate <=> D-Erythrose 4-phosphate + D-Xylulose 5-phosphate (R01067, EC 2.2.1.1). Catalysed by transketolase: dxs_1, tktA.
9. D-Fructose 6-phosphate <=> alpha-D-Glucose 6-phosphate. alpha-D-Glucose 6-phosphate <=> D-Fructose 6-phosphate (R13199, EC 5.3.1.9). Catalysed by glucose-6-phosphate isomerase: pgi (KGNDJEFE_01500).
10. alpha-D-Glucose 6-phosphate <=> beta-D-Glucose 6-phosphate (R02739, EC 5.3.1.9). Catalysed by glucose-6-phosphate isomerase: pgi.

Reaction sequence 2 (genes listed for only part of it)
1. D-Ribulose 5-phosphate + Formaldehyde <=> D-arabino-Hex-3-ulose 6-phosphate. Reaction R05338. No gene is listed for this step.
2. D-arabino-Hex-3-ulose 6-phosphate <=> D-Fructose 6-phosphate. Reaction R05339. No gene is listed for this step.
3. D-Fructose 6-phosphate => D-Fructose 1,6-bisphosphate. ATP + D-Fructose 6-phosphate <=> ADP + D-Fructose 1,6-bisphosphate (R00756, EC 2.7.1.11). Catalysed by 6-phosphofructokinase 1: pfkA (KGNDJEFE_00463).
4. D-Fructose 1,6-bisphosphate <=> D-Glyceraldehyde 3-phosphate. D-Fructose 1,6-bisphosphate <=> Glycerone phosphate + D-Glyceraldehyde 3-phosphate (R01068, EC 4.1.2.13). Catalysed by fructose-bisphosphate aldolase, class II: fbaA (KGNDJEFE_00256), fba (KGNDJEFE_02178).

Further reactions
D-Ribose 5-phosphate <=> 5-Phospho-alpha-D-ribose 1-diphosphate. ATP + D-Ribose 5-phosphate <=> AMP + 5-Phospho-alpha-D-ribose 1-diphosphate (R01049, EC 2.7.6.1). Catalysed by ribose-phosphate pyrophosphokinase: prs (KGNDJEFE_02315).
D-Fructose 1,6-bisphosphate => D-Fructose 6-phosphate. D-Fructose 1,6-bisphosphate + H2O <=> D-Fructose 6-phosphate + Orthophosphate (R00762, EC 3.1.3.11). Catalysed by fructose-1,6-bisphosphatase III: fbp (KGNDJEFE_01457).
alpha-D-Glucose 6-phosphate <=> beta-D-Fructose 6-phosphate (R02740, EC 5.3.1.9). Catalysed by glucose-6-phosphate isomerase: pgi.
D-Ribose <=> D-Ribose 5-phosphate. ATP + D-Ribose <=> ADP + D-Ribose 5-phosphate (R01051, EC 2.7.1.15). Catalysed by ribokinase: rbsK (KGNDJEFE_00408).
alpha-D-Ribose 1-phosphate <=> D-Ribose 5-phosphate (R01057, EC 5.4.2.2, 5.4.2.7). Catalysed by phosphoglucomutase: pgcA (KGNDJEFE_00740); phosphopentomutase: deoB (KGNDJEFE_02277).
2-Deoxy-D-ribose 1-phosphate <=> 2-Deoxy-D-ribose 5-phosphate (R02749, EC 5.4.2.7). Catalysed by phosphopentomutase: deoB.
2-Deoxy-D-ribose 5-phosphate <=> D-Glyceraldehyde 3-phosphate. 2-Deoxy-D-ribose 5-phosphate <=> D-Glyceraldehyde 3-phosphate + Acetaldehyde (R01066, EC 4.1.2.4). Catalysed by deoxyribose-phosphate aldolase: deoC1 (KGNDJEFE_01447), deoC (KGNDJEFE_02276).
Deoxyribose <=> 2-Deoxy-D-ribose 5-phosphate. 2-Deoxy-D-ribose 5-phosphate + ADP <=> Deoxyribose + ATP (R02750, EC 2.7.1.15). Catalysed by ribokinase: rbsK.

Name of this pathway: Pentose phosphate pathway - Peptacetobacter hiranonis
KEGG pathway phx00030
Class: Metabolism > Carbohydrate metabolism

Modules complete in this genome
PRPP biosynthesis, ribose-5P => PRPP (M00005)
